Purine nucleoside salvage in Chitinimonas arctica

Class: Purine metabolism. Proteins placed by automatic annotation (unreviewed entries).

Member: purine-nucleoside phosphorylase (EC 2.4.2.1). Genes: FNU76_22430 (A0A516SL60)
  a purine D-ribonucleoside + phosphate = a purine nucleobase + alpha-D-ribose 1-phosphate [RHEA:19805]
